Pathway: Sulfur relay system - Kolteria novifilia
KEGG pathway knv04122
Organism: Kolteria novifilia (Prokaryotes > Bacteria > Planctomycetota > Kolteria)
Genes are placed on KEGG's reference pathway by orthology. The organism may not use every step.
Only part of this genome's gene assignments is listed here.
Class: Genetic Information Processing > Folding, sorting and degradation

Ubiquitin and ubiquitin-like proteins (Ubls) are signalling messengers that control many cellular functions, such as cell proliferation, apoptosis, and DNA repair. It is suggested that Ub-protein modification evolved from prokaryotic sulfurtransfer systems. Molybdenum cofactor (Moco) and thiamin are sulfur-containing cofactors whose biosynthesis includes a key sulfur transfer step that uses unique sulfur carrier proteins, MoaD and ThiS. Ubiquitin, MoaD, and ThiS are all structurally related proteins whose C-termini are activated through adenylation by homologous E1-like enzymes. s2T biosynthesis may share similar chemistry with Moco and thiamin synthesis. In Saccharomyces cerevisiae, Urm1 and Uba4 function as part of a ubl protein conjugation system, though they have sequence homology to bacterial sulfur-transfer enzymes and the ability to function in sulfur transfer.

[Interactions and regulation (reference wiring, genes placed by orthology)]
  moaD/cysO activates moaE.

[Genes]
  mnmA (Pan216_39940): tRNA-uridine 2-sulfurtransferase [K00566; EC 2.8.1.13]
  thiF (Pan216_15840): sulfur carrier protein ThiS adenylyltransferase [K03148; EC 2.7.7.73]
  moaE (Pan216_49880): molybdopterin synthase catalytic subunit [K03635; EC 2.8.1.12]
  moaD (Pan216_29300): sulfur-carrier protein [K03636]
  cysO (Pan216_34690): sulfur-carrier protein [K03636]
  moaC (Pan216_49820): cyclic pyranopterin monophosphate synthase [K03637; EC 4.6.1.17]
  moaA (Pan216_49890): GTP 3',8-cyclase [K03639; EC 4.1.99.22]
  mog (Pan216_41440): molybdopterin adenylyltransferase [K03831; EC 2.7.7.75]
  iscS (Pan216_23640): cysteine desulfurase [K04487; EC 2.8.1.7]
  nifS (Pan216_58330): cysteine desulfurase [K04487; EC 2.8.1.7]
